Organism: Rattus norvegicus (translated from human by orthology)
Evidence: text mining, prediction, high-throughput screens or automatic expansion of pathway diagrams; not curated as such by hand

Text-mined or predicted regulation:
1. Transcription factors without a cited paper, each regulates transcription of [this gene product]: A6HJD2, Myc, Taf1, Zzz3 [ENCODE-proximal]; A6JMJ5 [ReMap, DoRothEA confidence D]; E2f2 [RegNetwork, TRED, DoRothEA confidence D]; Ets1, Hnf4a, Spi1 [PAZAR, DoRothEA confidence D]

Target: Bkgd
Identifier: Q5U2Q3
Protein name: Beta-keto L-gulonate decarboxylase